Transport, Outer Membrane Porin in Pseudomonas formosensis JCM 18415
Subsystem of EMBL GEMs Pseudomonas formosensis JCM 18415, a genome-scale metabolic model of Pseudomonas formosensis JCM 18415. It holds 144 reactions and 8 genes.
The model file names no subsystems; reactions are grouped by the subsystem or pathway that their identifiers have in BiGG, VMH, KEGG or MetaCyc, so a group may be only a fragment of its pathway.

1. Dihydroxyphenylacetaldehyde transport via diffusion (extracellular to periplasm)
   3,4-Dihydroxyphenylacetaldehyde [extracellular space] <-> 3,4-Dihydroxyphenylacetaldehyde [periplasm]
   Genes: WP_090536939.1

2. LalaDgluMdap (tripeptide) transport via diffusion (extracellular to periplasm)
   L-alanine-D-glutamate-meso-2,6-diaminoheptanedioate [extracellular space] <-> L-alanine-D-glutamate-meso-2,6-diaminoheptanedioate [periplasm]
   Genes: WP_090536939.1

3. LalaDgluMdapDala (pentapeptide) transport via diffusion (extracellular to periplasm)
   L-alanine-D-glutamate-meso-2,6-diaminoheptanedioate-D-alanine [extracellular space] <-> L-alanine-D-glutamate-meso-2,6-diaminoheptanedioate-D-alanine [periplasm]
   Genes: WP_090536939.1

4. 4-aminobutyrate transport via diffusion (extracellular to periplasm)
   4-Aminobutanoate [extracellular space] <-> 4-Aminobutanoate [periplasm]
   Genes: WP_090536939.1

5. Acetaldehyde transport via diffusion (extracellular to periplasm)
   Acetaldehyde [extracellular space] <-> Acetaldehyde [periplasm]
   Genes: WP_090536939.1

6. Cisaconitat transport via diffusion extracellular to periplasm
   Cis-Aconitate [extracellular space] <-> Cis-Aconitate [periplasm]
   Genes: WP_090536344.1 or WP_090536939.1

7. O-Acetyl-L-serine transport via diffusion (extracellular to periplasm)
   O-Acetyl-L-serine [extracellular space] <-> O-Acetyl-L-serine [periplasm]
   Genes: WP_090536939.1

8. Acetate transport via diffusion (extracellular to periplasm)
   Acetate [extracellular space] <-> Acetate [periplasm]
   Genes: WP_090536211.1 or WP_090536939.1 or WP_090539380.1

9. Adenine transport via diffusion (extracellular to periplasm)
   Adenine [extracellular space] <-> Adenine [periplasm]
   Genes: WP_090536939.1

10. Agmatine transport via diffusion (extracellular to periplasm)
   Agmatine [extracellular space] <-> Agmatine [periplasm]
   Genes: WP_090536939.1

11. D-alanyl-D-alanine (DalaDala) transport via diffusion (extracellular to periplasm)
   D-Alanyl-D-alanine [extracellular space] <-> D-Alanyl-D-alanine [periplasm]
   Genes: WP_090536939.1

12. L-alanine transport via diffusion (extracellular to periplasm)
   L-Alanine [extracellular space] <-> L-Alanine [periplasm]
   Genes: WP_090536939.1

13. GlcNAc-anhMurNAc transport via diffusion (extracellular to periplasm)
   N-Acetyl-D-glucosamine(anhydrous)N-Acetylmuramic acid [extracellular space] <-> N-Acetyl-D-glucosamine(anhydrous)N-Acetylmuramic acid [periplasm]
   Genes: WP_090536939.1

14. L-arabinose transport via diffusion (extracellular to periplasm)
   L-Arabinose [extracellular space] <-> L-Arabinose [periplasm]
   Genes: WP_090536939.1

15. L-arginine transport via diffusion (extracellular to periplasm)
   L-Arginine [extracellular space] <-> L-Arginine [periplasm]
   Genes: WP_090536939.1 or WP_090540253.1

16. L-asparagine transport via diffusion (extracellular to periplasm)
   L-Asparagine [extracellular space] <-> L-Asparagine [periplasm]
   Genes: WP_090536939.1

17. Arsenite transport via diffusion (extracellular to periplasm)
   Arsenite [extracellular space] <-> Arsenite [periplasm]
   Genes: WP_090536939.1

18. Beta-alanine transport via diffusion (extracellular to periplasm)
   Beta-Alanine [extracellular space] <-> Beta-Alanine [periplasm]
   Genes: WP_090536939.1

19. Butanesulfonate transport via diffusion (extracellular to periplasm)
   Butanesulfonate [extracellular space] <-> Butanesulfonate [periplasm]
   Genes: WP_090536211.1 or WP_090536939.1 or WP_090539380.1

20. Butyrate transport via diffusion (extracellular to periplasm)
   Butyrate (n-C4:0) [extracellular space] <-> Butyrate (n-C4:0) [periplasm]
   Genes: WP_090536211.1 or WP_090536939.1 or WP_090539380.1

21. Calcium (Ca+2) transport via diffusion (extracellular to periplasm), EC 3.6.3.8
   Calcium [extracellular space] <-> Calcium [periplasm]
   Genes: WP_090536211.1 or WP_090536939.1 or WP_090539380.1

22. Cadmium (Cd+2) transport via diffusion (extracellular to periplasm)
   Cadmium [extracellular space] <-> Cadmium [periplasm]
   Genes: WP_090536211.1 or WP_090536939.1 or WP_090539380.1

23. L-Cysteinylglycine transport via diffusion (extracellular to periplasm)
   Cys-Gly [extracellular space] <-> Cys-Gly [periplasm]
   Genes: WP_090536939.1

24. Choline transport via diffusion (extracellular to periplasm)
   Choline [extracellular space] <-> Choline [periplasm]
   Genes: WP_090536939.1

25. Chitobiose transport via diffusion (extracellular to periplasm)
   N,N'-diacetylchitobiose [extracellular space] <-> N,N'-diacetylchitobiose [periplasm]
   Genes: WP_090536939.1

26. Citrate transport via diffusion (extracellular to periplasm)
   Citrate [extracellular space] <-> Citrate [periplasm]
   Genes: WP_090536344.1 or WP_090536939.1

27. Chloride (Cl-1) transport via diffusion (extracellular to periplasm)
   Chloride [extracellular space] <-> Chloride [periplasm]
   Genes: WP_090536211.1 or WP_090536939.1 or WP_090539380.1

28. Chloramphenicol transport via diffusion (extracellular to periplasm)
   Chloramphenicol [extracellular space] <-> Chloramphenicol [periplasm]
   Genes: WP_090536939.1

29. CO2 transport via diffusion (extracellular to periplasm)
   CO2 [extracellular space] <-> CO2 [periplasm]
   Genes: WP_090536211.1 or WP_090536939.1 or WP_090539380.1

30. Cobalt (Co+2) transport via diffusion (extracellular to periplasm)
   Co2+ [extracellular space] <-> Co2+ [periplasm]
   Genes: WP_090536211.1 or WP_090536939.1 or WP_090539380.1

31. Copper (Cu+2) transport via diffusion (extracellular to periplasm)
   Cu2+ [extracellular space] <-> Cu2+ [periplasm]
   Genes: WP_090536211.1 or WP_090536939.1 or WP_090539380.1

32. Cyanate transport via diffusion (extracellular to periplasm)
   Cyanate [extracellular space] <-> Cyanate [periplasm]
   Genes: WP_090536939.1

33. L-cysteine transport via diffusion (extracellular to periplasm)
   L-Cysteine [extracellular space] <-> L-Cysteine [periplasm]
   Genes: WP_090536939.1

34. Cytidine transport via diffusion (extracellular to periplasm)
   Cytidine [extracellular space] <-> Cytidine [periplasm]
   Genes: WP_090536939.1

35. D-Alanine transport via diffusion (extracellular to periplasm)
   D-Alanine [extracellular space] <-> D-Alanine [periplasm]
   Genes: WP_090536939.1

36. 1,5-Diaminopentane transport via diffusion (extracellular to periplasm)
   1,5-Diaminopentane [extracellular space] <-> 1,5-Diaminopentane [periplasm]
   Genes: WP_090536939.1

37. D-arabinose transport via diffusion (extracellular to periplasm)
   D Arabinose [extracellular space] <-> D Arabinose [periplasm]
   Genes: WP_090536939.1

38. Decanoate transport via diffusion (extracellular to periplasm)
   Decanoate (n-C10:0) [extracellular space] <-> Decanoate (n-C10:0) [periplasm]
   Genes: WP_090536939.1

39. D-lactate transport via diffusion (extracellular to periplasm)
   D-Lactate [extracellular space] <-> D-Lactate [periplasm]
   Genes: WP_090536939.1

40. Dimethyl sulfoxide transport via diffusion (extracellular to periplasm)
   Dimethyl sulfoxide [extracellular space] <-> Dimethyl sulfoxide [periplasm]
   Genes: WP_090536939.1

41. Dimethyl sulfide transport via diffusion (extracellular to periplasm)
   Dimethyl sulfide [extracellular space] <-> Dimethyl sulfide [periplasm]
   Genes: WP_090536939.1

42. Dopamine transport via diffusion (extracellular to periplasm)
   Dopamine [extracellular space] <-> Dopamine [periplasm]
   Genes: WP_090536939.1

43. Doxorubicin transport via diffusion (extracellular to periplasm)
   Doxorubicin [extracellular space] <-> Doxorubicin [periplasm]
   Genes: WP_090536939.1

44. Ethanesulfonate transport via diffusion (extracellular to periplasm)
   Ethanesulfonate [extracellular space] <-> Ethanesulfonate [periplasm]
   Genes: WP_090536211.1 or WP_090536791.1 or WP_090536939.1 or WP_090539380.1

45. Ethanol transport via diffusion (extracellular to periplasm)
   Ethanol [extracellular space] <-> Ethanol [periplasm]
   Genes: WP_090536211.1 or WP_090536939.1 or WP_090539380.1

46. Formaldehyde transport via diffusion (extracellular to periplasm)
   Formaldehyde [extracellular space] <-> Formaldehyde [periplasm]
   Genes: WP_090536939.1

47. Iron (II) transport via diffusion (extracellular to periplasm)
   Fe2+ [extracellular space] <-> Fe2+ [periplasm]
   Genes: WP_090536211.1 or WP_090536939.1 or WP_090539380.1

48. Formate transport via diffusion (extracellular to periplasm)
   Formate [extracellular space] <-> Formate [periplasm]
   Genes: WP_090536211.1 or WP_090536939.1 or WP_090539380.1

49. Fumarate transport via diffusion (extracellular to periplasm)
   Fumarate [extracellular space] <-> Fumarate [periplasm]
   Genes: WP_090536939.1

50. Fusidic acid transport via diffusion (extracellular to periplasm)
   Fusidic acid [extracellular space] <-> Fusidic acid [periplasm]
   Genes: WP_090536939.1

51. Glycero-3-phosphocholine transport via diffusion (extracellular to periplasm)
   Sn-Glycero-3-phosphocholine [extracellular space] <-> Sn-Glycero-3-phosphocholine [periplasm]
   Genes: WP_090536939.1

52. Glycero-3-phosphoethanolamine transport via diffusion (extracellular to periplasm)
   Sn-Glycero-3-phosphoethanolamine [extracellular space] <-> Sn-Glycero-3-phosphoethanolamine [periplasm]
   Genes: WP_090536939.1

53. Glycerophoglycerol transport via diffusion (extracellular to periplasm)
   Glycerophosphoglycerol [extracellular space] <-> Glycerophosphoglycerol [periplasm]
   Genes: WP_090536939.1

54. Glycero-3-phospho-1-inositol transport via diffusion (extracellular to periplasm)
   Sn-Glycero-3-phospho-1-inositol [extracellular space] <-> Sn-Glycero-3-phospho-1-inositol [periplasm]
   Genes: WP_090536939.1

55. Glycerophosphserine transport via diffusion (extracellular to periplasm)
   Glycerophosphoserine [extracellular space] <-> Glycerophosphoserine [periplasm]
   Genes: WP_090536939.1

56. D-galacturonate transport via diffusion (extracellular to periplasm)
   D-Galacturonate [extracellular space] <-> D-Galacturonate [periplasm]
   Genes: WP_090536211.1 or WP_090536939.1 or WP_090539380.1

57. D-gluconate transport via diffusion (extracellular to periplasm)
   D-Gluconate [extracellular space] <-> D-Gluconate [periplasm]
   Genes: WP_090536939.1

58. Glucose transport via diffusion (extracellular to periplasm)
   D-Glucose [extracellular space] <-> D-Glucose [periplasm]
   Genes: WP_090536939.1

59. D-glucuronat transport via diffusion (extracellular to periplasm)
   D-Glucuronate [extracellular space] <-> D-Glucuronate [periplasm]
   Genes: WP_090536211.1 or WP_090536939.1 or WP_090539380.1

60. L-glutamine transport via diffusion (extracellular to periplasm)
   L-Glutamine [extracellular space] <-> L-Glutamine [periplasm]
   Genes: WP_090536939.1

61. L-glutamate transport via diffusion (extracellular to periplasm)
   L-Glutamate [extracellular space] <-> L-Glutamate [periplasm]
   Genes: WP_090536939.1

62. Glycine betaine transport via diffusion (extracellular to periplasm)
   Glycine betaine [extracellular space] <-> Glycine betaine [periplasm]
   Genes: WP_090536939.1

63. Glycerol-2-phosphate transport via diffusion (extracellular to periplasm)
   Glycerol 2-phosphate [extracellular space] <-> Glycerol 2-phosphate [periplasm]
   Genes: WP_090536939.1

64. Glycerol-3-phosphate transport via diffusion (extracellular to periplasm)
   Glycerol 3-phosphate [extracellular space] <-> Glycerol 3-phosphate [periplasm]
   Genes: WP_090536939.1

65. Glycolate transport via diffusion (extracellular to periplasm)
   Glycolate [extracellular space] <-> Glycolate [periplasm]
   Genes: WP_090536939.1

66. Glycerol transport via diffusion (extracellular to periplasm)
   Glycerol [extracellular space] <-> Glycerol [periplasm]
   Genes: WP_090536211.1 or WP_090536939.1 or WP_090539380.1

67. Glycine transport via diffusion (extracellular to periplasm)
   Glycine [extracellular space] <-> Glycine [periplasm]
   Genes: WP_090536939.1

68. Glutathione transport via diffusion (extracellular to periplasm)
   Reduced glutathione [extracellular space] <-> Reduced glutathione [periplasm]
   Genes: WP_090536939.1

69. Hydrogen peroxide transport via diffusion (external)
   Hydrogen peroxide [extracellular space] <-> Hydrogen peroxide [periplasm]
   Genes: WP_090536939.1

70. H2O transport via diffusion (extracellular to periplasm)
   H2O [extracellular space] <-> H2O [periplasm]
   Genes: WP_090536211.1 or WP_090536939.1 or WP_090539380.1 or WP_090540019.1 or WP_090540347.1 (can also be spontaneous)

71. H2s transport via diffusion (extracellular to periplasm)
   Hydrogen sulfide [extracellular space] <-> Hydrogen sulfide [periplasm]
   Genes: WP_090536939.1

72. Hydrogen transport via diffusion (extracellular to periplasm)
   H2 [extracellular space] <-> H2 [periplasm]
   Genes: WP_090536211.1 or WP_090536939.1 or WP_090539380.1

73. Mercury (Hg+2) transport via diffusion (extracellular to periplasm)
   Hg2+ [extracellular space] <-> Hg2+ [periplasm]
   Genes: WP_090536939.1

74. L-histidine transport via diffusion (extracellular to periplasm)
   L-Histidine [extracellular space] <-> L-Histidine [periplasm]
   Genes: WP_090536939.1

75. L-homoserine transport via diffusion (extracellular to periplasm)
   L-Homoserine [extracellular space] <-> L-Homoserine [periplasm]
   Genes: WP_090536939.1

76. Proton transport via diffusion (extracellular to periplasm)
   H+ [extracellular space] <-> H+ [periplasm]
   Genes: WP_090536211.1 or WP_090536939.1 or WP_090539380.1

77. Hexanoate transport via diffusion (extracellular to periplasm)
   Hexanoate (n-C6:0) [extracellular space] <-> Hexanoate (n-C6:0) [periplasm]
   Genes: WP_090536939.1

78. Hypoxanthine transport via diffusion (extracellular to periplasm)
   Hypoxanthine [extracellular space] <-> Hypoxanthine [periplasm]
   Genes: WP_090536211.1 or WP_090536939.1 or WP_090539380.1

79. Citrate transport via diffusion extracellular to periplasm
   Isocitrate [extracellular space] <-> Isocitrate [periplasm]
   Genes: WP_090536344.1 or WP_090536939.1

80. L-isoleucine transport via diffusion (extracellular to periplasm)
   L-Isoleucine [extracellular space] <-> L-Isoleucine [periplasm]
   Genes: WP_090536211.1 or WP_090536939.1 or WP_090539380.1

81. Indole transport via diffusion (extracellular to periplasm)
   Indole [extracellular space] <-> Indole [periplasm]
   Genes: WP_090536939.1

82. Inositol transport via diffusion (extracellular to periplasm)
   Myo-Inositol [extracellular space] <-> Myo-Inositol [periplasm]
   Genes: WP_090536939.1

83. Isethionate transport via diffusion (extracellular to periplasm)
   Isethionic acid [extracellular space] <-> Isethionic acid [periplasm]
   Genes: WP_090536211.1 or WP_090536791.1 or WP_090536939.1 or WP_090539380.1

84. Potassium transport via diffusion (extracellular to periplasm)
   Potassium [extracellular space] <-> Potassium [periplasm]
   Genes: WP_090536211.1 or WP_090536939.1 or WP_090539380.1

85. Lactose transport via diffusion (extracellular to periplasm)
   Lactose [extracellular space] <-> Lactose [periplasm]
   Genes: WP_090536939.1

86. L-leucine transport via diffusion (extracellular to periplasm)
   L-Leucine [extracellular space] <-> L-Leucine [periplasm]
   Genes: WP_090536211.1 or WP_090536939.1 or WP_090539380.1

87. L-lactate transport via diffusion (extracellular to periplasm)
   L-Lactate [extracellular space] <-> L-Lactate [periplasm]
   Genes: WP_090536939.1

88. L-lysine transport via diffusion (extracellular to periplasm)
   L-Lysine [extracellular space] <-> L-Lysine [periplasm]
   Genes: WP_090536211.1 or WP_090536939.1 or WP_090539380.1 or WP_090540253.1

89. Malate transport via diffusion (extracellular to periplasm)
   L-Malate [extracellular space] <-> L-Malate [periplasm]
   Genes: WP_090536939.1

90. Melibiose transport via diffusion (extracellular to periplasm)
   Melibiose [extracellular space] <-> Melibiose [periplasm]
   Genes: WP_090536939.1

91. Methanol transport via diffusion (extracellular to periplasm)
   Methanol [extracellular space] <-> Methanol [periplasm]
   Genes: WP_090536211.1 or WP_090536939.1 or WP_090539380.1

92. L-methionine transport via diffusion (extracellular to periplasm)
   L-Methionine [extracellular space] <-> L-Methionine [periplasm]
   Genes: WP_090536939.1

93. Magnesium (Mg+2) transport via diffusion (extracellular to periplasm)
   Magnesium [extracellular space] <-> Magnesium [periplasm]
   Genes: WP_090536211.1 or WP_090536939.1 or WP_090539380.1

94. Minocycline transport via diffusion (extracellular to periplasm)
   Minocycline [extracellular space] <-> Minocycline [periplasm]
   Genes: WP_090536939.1

95. Manganese (Mn+2) transport via diffusion (extracellular to periplasm)
   Mn2+ [extracellular space] <-> Mn2+ [periplasm]
   Genes: WP_090536211.1 or WP_090536939.1 or WP_090539380.1

96. Molybdate transport via diffusion (extracellular to periplasm)
   Molybdate [extracellular space] <-> Molybdate [periplasm]
   Genes: WP_090536211.1 or WP_090536939.1 or WP_090539380.1

97. Methanesulfonate transport via diffusion (extracellular to periplasm)
   Methanesulfonate [extracellular space] <-> Methanesulfonate [periplasm]
   Genes: WP_090536211.1 or WP_090536791.1 or WP_090536939.1 or WP_090539380.1

98. Nitrious oxide transport via diffusion (extracellular to periplasm)
   Nitrous oxide [extracellular space] <-> Nitrous oxide [periplasm]
   Genes: WP_090536939.1

99. Nicotinic acid transport via diffusion (extracellular to periplasm)
   Nicotinate [extracellular space] <-> Nicotinate [periplasm]
   Genes: WP_090536939.1

100. Sodium transport via diffusion (extracellular to periplasm)
   Sodium [extracellular space] <-> Sodium [periplasm]
   Genes: WP_090536211.1 or WP_090536939.1 or WP_090539380.1

101. Ammonia transport via diffusion (extracellular to periplasm)
   Ammonium [extracellular space] <-> Ammonium [periplasm]
   Genes: WP_090536211.1 or WP_090536939.1 or WP_090539380.1 (can also be spontaneous)

102. Nickel transport via diffusion (extracellular to periplasm)
   Nickel [extracellular space] <-> Nickel [periplasm]
   Genes: WP_090536211.1 or WP_090536939.1 or WP_090539380.1

103. NMN transport via diffusion (extracellular to periplasm)
   NMN [extracellular space] <-> NMN [periplasm]
   Genes: WP_090536939.1

104. Nitrite transport via diffusion (extracellular to periplasm)
   Nitrite [extracellular space] <-> Nitrite [periplasm]
   Genes: WP_090536211.1 or WP_090536939.1 or WP_090539380.1

105. Nitrate transport via diffusion (extracellular to periplasm)
   Nitrate [extracellular space] <-> Nitrate [periplasm]
   Genes: WP_090536211.1 or WP_090536939.1 or WP_090539380.1

106. Nitric oxide transport via diffusion (extracellular to periplasm)
   Nitric oxide [extracellular space] <-> Nitric oxide [periplasm]
   Genes: WP_090536939.1

107. Oxygen transport via diffusion (extracellular to periplasm)
   O2 [extracellular space] <-> O2 [periplasm]
   Genes: WP_090536939.1

108. Octanoate transport via diffusion (extracellular to periplasm)
   Octanoate (n-C8:0) [extracellular space] <-> Octanoate (n-C8:0) [periplasm]
   Genes: WP_090536939.1

109. Ornithine transport via diffusion (extracellular to periplasm)
   Ornithine [extracellular space] <-> Ornithine [periplasm]
   Genes: WP_090536939.1

110. Phenethylacetaldehyde transport via diffusion (extracellular to periplasm)
   Phenylacetaldehyde [extracellular space] <-> Phenylacetaldehyde [periplasm]
   Genes: WP_090536939.1

111. L-phenylalanine transport via diffusion (extracellular to periplasm)
   L-Phenylalanine [extracellular space] <-> L-Phenylalanine [periplasm]
   Genes: WP_090536939.1

112. Phosphate transport via diffusion (extracellular to periplasm)
   Phosphate [extracellular space] <-> Phosphate [periplasm]
   Genes: WP_090536211.1 or WP_090536939.1 or WP_090539380.1

113. Pantothenate transport via diffusion (extracellular to periplasm)
   (R)-Pantothenate [extracellular space] <-> (R)-Pantothenate [periplasm]
   Genes: WP_090536939.1

114. Propionate transport via diffusion
   Propionate (n-C3:0) [extracellular space] <-> Propionate (n-C3:0) [periplasm]
   Genes: WP_090536211.1 or WP_090536939.1 or WP_090539380.1

115. 3-phenylpropionate transport via diffusion (extracellular to periplasm)
   Phenylpropanoate [extracellular space] <-> Phenylpropanoate [periplasm]
   Genes: WP_090536939.1

116. L-Prolinylglycine transport via diffusion (extracellular to periplasm)
   L-Prolinylglycine [extracellular space] <-> L-Prolinylglycine [periplasm]
   Genes: WP_090536939.1

117. L-proline transport via diffusion (extracellular to periplasm)
   L-Proline [extracellular space] <-> L-Proline [periplasm]
   Genes: WP_090536939.1

118. Putrescine transport via diffusion (extracellular to periplasm)
   Putrescine [extracellular space] <-> Putrescine [periplasm]
   Genes: WP_090536939.1

119. Pyruvate transport via diffusion (extracellular to periplasm)
   Pyruvate [extracellular space] <-> Pyruvate [periplasm]
   Genes: WP_090536211.1 or WP_090536939.1 or WP_090539380.1

120. Quinate transport via diffusion (extracellular to periplasm)
   Quinate [extracellular space] <-> Quinate [periplasm]
   Genes: WP_090536939.1

121. D-sorbitol transport via diffusion (extracellular to periplasm)
   D-Sorbitol [extracellular space] <-> D-Sorbitol [periplasm]
   Genes: WP_090536939.1

122. L-serine transport via diffusion (extracellular to periplasm)
   L-Serine [extracellular space] <-> L-Serine [periplasm]
   Genes: WP_090536939.1

123. Sulfite transport via diffusion (extracellular to periplasm)
   Sulfite [extracellular space] <-> Sulfite [periplasm]
   Genes: WP_090536211.1 or WP_090536939.1 or WP_090539380.1

124. Sulfate transport via diffusion (extracellular to periplasm)
   Sulfate [extracellular space] <-> Sulfate [periplasm]
   Genes: WP_090536211.1 or WP_090536939.1 or WP_090539380.1

125. Succinate transport via diffusion (extracellular to periplasm)
   Succinate [extracellular space] <-> Succinate [periplasm]
   Genes: WP_090536939.1

126. Sucrose transport transport via diffusion (extracellular to periplasm)
   Sucrose [extracellular space] <-> Sucrose [periplasm]
   Genes: WP_090536939.1

127. Sulfoaceate transport via diffusion (extracellular to periplasm)
   Sulfoacetate [extracellular space] <-> Sulfoacetate [periplasm]
   Genes: WP_090536211.1 or WP_090536939.1 or WP_090539380.1

128. D-tartrate transport via diffusion (extracellular to periplasm)
   D-tartrate [extracellular space] <-> D-tartrate [periplasm]
   Genes: WP_090536939.1

129. Taurine transport via diffusion (extracellular to periplasm)
   Taurine [extracellular space] <-> Taurine [periplasm]
   Genes: WP_090536211.1 or WP_090536791.1 or WP_090536939.1 or WP_090539380.1

130. Tetrathionate transport via diffusion extracellular to periplasm
   Tetrathionate [extracellular space] <-> Tetrathionate [periplasm]
   Genes: WP_090536939.1

131. Thymidine transport via diffusion (extracellular to periplasm)
   Thymidine [extracellular space] <-> Thymidine [periplasm]
   Genes: WP_090536939.1

132. L-threonine transport via diffusion (extracellular to periplasm)
   L-Threonine [extracellular space] <-> L-Threonine [periplasm]
   Genes: WP_090536939.1

133. Trimethylamine N-oxide transport via diffusion (extracellular to periplasm)
   Trimethylamine N-oxide [extracellular space] <-> Trimethylamine N-oxide [periplasm]
   Genes: WP_090536939.1

134. Trimethylamine transport via diffusion (extracellular to periplasm)
   Trimethylamine [extracellular space] <-> Trimethylamine [periplasm]
   Genes: WP_090536939.1

135. Trehalose transport via diffusion (extracellular to periplasm)
   Trehalose [extracellular space] <-> Trehalose [periplasm]
   Genes: WP_090536939.1

136. L-tryptophan transport via diffusion (extracellular to periplasm)
   L-Tryptophan [extracellular space] <-> L-Tryptophan [periplasm]
   Genes: WP_090536939.1

137. Thiosulfate transport via diffusion (extracellular to periplasm)
   Thiosulfate [extracellular space] <-> Thiosulfate [periplasm]
   Genes: WP_090536211.1 or WP_090536939.1 or WP_090539380.1

138. Tetracycline transport via diffusion (extracellular to periplasm)
   Tetracycline [extracellular space] <-> Tetracycline [periplasm]
   Genes: WP_090536939.1

139. L-tyrosine transport via diffusion (extracellular to periplasm)
   L-Tyrosine [extracellular space] <-> L-Tyrosine [periplasm]
   Genes: WP_090536939.1

140. Urea transport via diffusion (extracellular to periplasm)
   Urea [extracellular space] <-> Urea [periplasm]
   Genes: WP_090536939.1

141. L-valine transport via diffusion (extracellular to periplasm)
   L-Valine [extracellular space] <-> L-Valine [periplasm]
   Genes: WP_090536211.1 or WP_090536939.1 or WP_090539380.1

142. Xanthine transport via diffusion (extracellular to periplasm)
   Xanthine [extracellular space] <-> Xanthine [periplasm]
   Genes: WP_090536939.1

143. Xanthosine transport via diffusion (extracellular to periplasm)
   Xanthosine [extracellular space] <-> Xanthosine [periplasm]
   Genes: WP_090536939.1

144. Zinc (Zn+2) transport via diffusion (extracellular to periplasm)
   Zinc [extracellular space] <-> Zinc [periplasm]
   Genes: WP_090536211.1 or WP_090536939.1 or WP_090539380.1